Agreia_sp__Leaf335_SEED_model (roschlec/phdproject): Steroid biosynthesis
Organism: Agreia sp. Leaf335
4 reactions and 1 gene.
The model file names no subsystems; reactions are grouped by the subsystem or pathway that their identifiers have in BiGG, VMH, KEGG or MetaCyc, so a group may be only a fragment of its pathway.

- S-Adenosyl-L-methionine + Cycloartenol <-> S-Adenosyl-homocysteine + H+ + 24-Methylenecycloartanol in the cytosol_0. rxn07312 (EC 2.1.1.41), encoded by fig|1736340.4.peg.518.
- S-Adenosyl-L-methionine + Zymosterol <-> S-Adenosyl-homocysteine + H+ + Fecosterol in the cytosol_0. S-Adenosyl-L-methionine:zymosterol C-methyltransferase (EC 2.1.1.41), encoded by fig|1736340.4.peg.518.
- Lanosterol -> Squalene 2,3-oxide in the cytosol_0. (S)-2,3-Epoxysqualene mutase (cyclizing, lanosterol-forming) (EC 5.4.99.7), encoded by unknown gene.
- NADP + Squalene 2,3-oxide + H2O -> Supraene + NADPH + O2 + H+ in the cytosol_0. squalene NADPH oxygen oxidoreductase 2 3 epoxidizing (EC 1.14.13.132, 1.14.99.7), encoded by unknown gene.